One subsystem of EMBL GEMs Prochlorococcus marinus subsp marinus str CCMP1375 CCMP1375 SS120, a genome-scale metabolic model of Prochlorococcus marinus subsp marinus str CCMP1375 CCMP1375 SS120: 3 reactions and 3 genes.
The model file names no subsystems; reactions are grouped by the subsystem or pathway that their identifiers have in BiGG, VMH, KEGG or MetaCyc, so a group may be only a fragment of its pathway.

1. ACP1 FMN, EC 3.1.3.2
   FMN + H2O -> Phosphate + Riboflavin  (cytosol)
   Genes: NP_875736.1

2. GTP cyclohydrolase II
   GTP + 3 H2O -> Formate + 2 H+ + Diphosphate + 2 5 Diamino 6 hydroxy 4 5 phosphoribosylamino pyrimidine  (cytosol)
   Genes: NP_875335.1

3. Diaminohydroxyphosphoribosylaminopyrimidine deaminase
   H+ + H2O + 2 5 Diamino 6 hydroxy 4 5 phosphoribosylamino pyrimidine -> 5-Amino-6-(5'-phosphoribosylamino)uracil + Ammonium  (cytosol)
   Genes: NP_875730.1

Subsystem: Riboflavin metabolism